One subsystem of Gut microbiome atlas model msp_0631, a genome-scale metabolic model of unclassified Clostridiales 5 (metagenomic species pangenome msp_0631): 10 reactions.
The model file names no subsystems; reactions are grouped by the subsystem or pathway that their identifiers have in BiGG, VMH, KEGG or MetaCyc, so a group may be only a fragment of its pathway.

reaction | equation | compartment | EC | gene rule | PMID
(S)-Lactate:ferricytochrome-c 2-oxidoreductase | 2 Cytochrome c3+ + L-Lactate => Pyruvate + 2 H+ + 2 Cytochrome c2+ | cytosol | 1.1.2.3 | - | -
Acetyl-CoA:formate C-acetyltransferase | CoA + Pyruvate => Acetyl-CoA + Formate | cytosol | 2.3.1.54 | - | -
(S)-Malate:NADP+ oxidoreductase(oxaloacetate-decarboxylating) | NAD + L-Malate <=> NADH + CO2 + Pyruvate | cytosol | 1.1.1.38, 1.1.1.39, 1.1.1.40, 4.1.1.3 | - | -
(S)-Malate:NADP+ oxidoreductase(oxaloacetate-decarboxylating) | NADP + L-Malate <=> NADPH + CO2 + Pyruvate | cytosol | 1.1.1.38, 1.1.1.39, 1.1.1.40, 4.1.1.3 | - | -
ATP:pyruvate,orthophosphate phosphotransferase | PPi + AMP + Phosphoenolpyruvate => ATP + Phosphate + Pyruvate + H+ | cytosol | 2.7.9.1 | - | -
Oxaloacetate carboxy-lyase | Oxaloacetate + H+ => CO2 + Pyruvate | cytosol | 4.1.1.3 | - | -
S-(2-Hydroxyacyl)glutathione hydrolase | H2O + (R)-S-Lactoylglutathione => GSH + H+ + D-Lactate | cytosol | 3.1.2.6 | - | -
NTP:pyruvate O2-phosphotransferase | Phosphoenolpyruvate + NDP => Pyruvate + NTP | cytosol | 2.7.1.40 | - | -
(R)-S-Lactoylglutathione methylglyoxal-lyase (isomerizing) | (R)-S-Lactoylglutathione => GSH + 2-Oxopropanal | cytosol | 4.4.1.5 | - | -
(R)-Lactaldehyde:NAD+ oxidoreductase | NADH + H+ + 2-Oxopropanal => NAD + D-Lactaldehyde | cytosol | 1.1.1.78, 1.1.1.79, 1.1.1.21 | - | -

Subsystem: Pyruvate metabolism